Aminoacyl-tRNA biosynthesis - Curtobacterium sp. BH-2-1-1
KEGG pathway cub00970
Organism: Curtobacterium sp. BH-2-1-1 (Prokaryotes > Bacteria > Actinomycetota > Curtobacterium)
The steps and any description are KEGG's general ones. This genome's genes are matched to them by orthology.
Class: Genetic Information Processing > Translation

Reactions:
  L-Tyrosine => L-Tyrosyl-tRNA(Tyr). ATP + L-Tyrosine + tRNA(Tyr) <=> AMP + Diphosphate + L-Tyrosyl-tRNA(Tyr) (R02918, EC 6.1.1.1). Catalysed by tyrosyl-tRNA synthetase: BJK06_10765.
  L-Alanine => L-Alanyl-tRNA. ATP + L-Alanine + tRNA(Ala) <=> AMP + Diphosphate + L-Alanyl-tRNA (R03038, EC 6.1.1.7). Catalysed by alanyl-tRNA synthetase: BJK06_00425.
  L-Arginine => L-Arginyl-tRNA(Arg). ATP + L-Arginine + tRNA(Arg) <=> AMP + Diphosphate + L-Arginyl-tRNA(Arg) (R03646, EC 6.1.1.19). Catalysed by arginyl-tRNA synthetase: BJK06_00700.
  L-Asparaginyl-tRNA(Asn) => L-Aspartyl-tRNA(Asn). L-Asparaginyl-tRNA(Asn) + L-Glutamate + Orthophosphate + ADP <=> L-Aspartyl-tRNA(Asn) + L-Glutamine + ATP + H2O (R04212, EC 6.3.5.6). Catalysed by aspartyl-tRNA(Asn)/glutamyl-tRNA(Gln) amidotransferase subunit A: BJK06_03105, BJK06_11555; aspartyl-tRNA(Asn)/glutamyl-tRNA(Gln) amidotransferase subunit B: BJK06_03100; aspartyl-tRNA(Asn)/glutamyl-tRNA(Gln) amidotransferase subunit C: BJK06_03110.
  L-Cysteine => L-Cysteinyl-tRNA(Cys). ATP + L-Cysteine + tRNA(Cys) <=> AMP + Diphosphate + L-Cysteinyl-tRNA(Cys) (R03650, EC 6.1.1.16). Catalysed by cysteinyl-tRNA synthetase: BJK06_10245.
  Glutaminyl-tRNA => L-Glutamyl-tRNA(Gln). Glutaminyl-tRNA + L-Glutamate + Orthophosphate + ADP <=> L-Glutamyl-tRNA(Gln) + L-Glutamine + ATP + H2O (R03905, EC 6.3.5.7). Catalysed by aspartyl-tRNA(Asn)/glutamyl-tRNA(Gln) amidotransferase subunit A: BJK06_03105, BJK06_11555; aspartyl-tRNA(Asn)/glutamyl-tRNA(Gln) amidotransferase subunit B: BJK06_03100; aspartyl-tRNA(Asn)/glutamyl-tRNA(Gln) amidotransferase subunit C: BJK06_03110.
  Glycine => Glycyl-tRNA(Gly). ATP + Glycine + tRNA(Gly) <=> AMP + Diphosphate + Glycyl-tRNA(Gly) (R03654, EC 6.1.1.14). Catalysed by glycyl-tRNA synthetase: BJK06_15900.
  L-Histidine => L-Histidyl-tRNA(His). ATP + L-Histidine + tRNA(His) <=> AMP + Diphosphate + L-Histidyl-tRNA(His) (R03655, EC 6.1.1.21). Catalysed by histidyl-tRNA synthetase: BJK06_03840.
  L-Isoleucine => L-Isoleucyl-tRNA(Ile). ATP + L-Isoleucine + tRNA(Ile) <=> AMP + Diphosphate + L-Isoleucyl-tRNA(Ile) (R03656, EC 6.1.1.5). Catalysed by isoleucyl-tRNA synthetase: BJK06_02470.
  L-Leucine => L-Leucyl-tRNA. ATP + L-Leucine + tRNA(Leu) <=> AMP + Diphosphate + L-Leucyl-tRNA (R03657, EC 6.1.1.4). Catalysed by leucyl-tRNA synthetase: BJK06_15750.
  L-Lysine => L-Lysyl-tRNA. ATP + L-Lysine + tRNA(Lys) <=> AMP + Diphosphate + L-Lysyl-tRNA (R03658, EC 6.1.1.6). Catalysed by lysyl-tRNA synthetase, class II: BJK06_07200.
  L-Methionine => L-Methionyl-tRNA. ATP + L-Methionine + tRNA(Met) <=> AMP + Diphosphate + L-Methionyl-tRNA (R03659, EC 6.1.1.10). Catalysed by methionyl-tRNA synthetase: BJK06_12060.
  L-Methionyl-tRNA + 10-Formyltetrahydrofolate <=> Tetrahydrofolate + N-Formylmethionyl-tRNA (R03940, EC 2.1.2.9). Catalysed by methionyl-tRNA formyltransferase: BJK06_00300.
  L-Phenylalanine => L-Phenylalanyl-tRNA(Phe). ATP + L-Phenylalanine + tRNA(Phe) <=> AMP + Diphosphate + L-Phenylalanyl-tRNA(Phe) (R03660, EC 6.1.1.20). Catalysed by phenylalanyl-tRNA synthetase alpha chain: BJK06_10715; phenylalanyl-tRNA synthetase beta chain: BJK06_10720.
  L-Proline => L-Prolyl-tRNA(Pro). ATP + L-Proline + tRNA(Pro) <=> AMP + Diphosphate + L-Prolyl-tRNA(Pro) (R03661, EC 6.1.1.15). Catalysed by prolyl-tRNA synthetase: BJK06_00500.
  L-Serine => L-Seryl-tRNA(Ser). ATP + L-Serine + tRNA(Ser) <=> AMP + Diphosphate + L-Seryl-tRNA(Ser) (R03662, EC 6.1.1.11). Catalysed by seryl-tRNA synthetase: BJK06_12200.
  L-Threonine => L-Threonyl-tRNA(Thr). ATP + L-Threonine + tRNA(Thr) <=> AMP + Diphosphate + L-Threonyl-tRNA(Thr) (R03663, EC 6.1.1.3). Catalysed by threonyl-tRNA synthetase: BJK06_17525.
  L-Tryptophan => L-Tryptophanyl-tRNA(Trp). ATP + L-Tryptophan + tRNA(Trp) <=> AMP + Diphosphate + L-Tryptophanyl-tRNA(Trp) (R03664, EC 6.1.1.2). Catalysed by tryptophanyl-tRNA synthetase: BJK06_08785, BJK06_14220.
  L-Valine => L-Valyl-tRNA(Val). ATP + L-Valine + tRNA(Val) <=> AMP + Diphosphate + L-Valyl-tRNA(Val) (R03665, EC 6.1.1.9). Catalysed by valyl-tRNA synthetase: valS (BJK06_02515).
  L-Glutamate => L-Glutamyl-tRNA(Glu). tRNA(Glu) + L-Glutamate + ATP <=> L-Glutamyl-tRNA(Glu) + Diphosphate + AMP (R05578, EC 6.1.1.17). Catalysed by glutamyl-tRNA synthetase: BJK06_01670.
  L-Serine => L-Seryl-tRNA(Sec). ATP + L-Serine + tRNA(Sec) <=> AMP + Diphosphate + L-Seryl-tRNA(Sec) (R08218, EC 6.1.1.11). Catalysed by seryl-tRNA synthetase: BJK06_12200.

Other genes on the map:
  BJK06_02375: tRNA-Ala [K14218]
  BJK06_08055: tRNA-Ala [K14218]
  BJK06_10645: tRNA-Ala [K14218]
  BJK06_00710: tRNA-Arg [K14219]
  BJK06_02780: tRNA-Arg [K14219]
  BJK06_10400: tRNA-Arg [K14219]
  BJK06_12470: tRNA-Arg [K14219]
  BJK06_15960: tRNA-Asn [K14220]
  BJK06_07275: tRNA-Asp [K14221]
  BJK06_17235: tRNA-Cys [K14222]
  BJK06_01660: tRNA-Gln [K14223]
  BJK06_04910: tRNA-Gln [K14223]
  BJK06_01565: tRNA-Glu [K14224]
  BJK06_01570: tRNA-Glu [K14224]
  BJK06_07270: tRNA-Glu [K14224]
  BJK06_02580: tRNA-Gly [K14225]
  BJK06_06025: tRNA-Gly [K14225]
  BJK06_17230: tRNA-Gly [K14225]
  BJK06_17315: tRNA-Gly [K14225]
  BJK06_02835: tRNA-His [K14226]
  BJK06_08060: tRNA-Ile [K14227]
  BJK06_00165: tRNA-Leu [K14228]
  BJK06_03140: tRNA-Leu [K14228]
  BJK06_03815: tRNA-Leu [K14228]
  BJK06_07990: tRNA-Leu [K14228]
  BJK06_17830: tRNA-Leu [K14228]
  BJK06_10125: tRNA-Lys [K14229]
  BJK06_14735: tRNA-Lys [K14229]
  BJK06_03240: tRNA-Met [K14230]
  BJK06_13805: tRNA-Met [K14230]
  BJK06_15985: tRNA-Met [K14230]
  BJK06_07280: tRNA-Phe [K14231]
  BJK06_01940: tRNA-Pro [K14232]
  BJK06_02570: tRNA-Pro [K14232]
  BJK06_14100: tRNA-Pro [K14232]
  BJK06_07105: tRNA-Ser [K14233]
  BJK06_12210: tRNA-Ser [K14233]
  BJK06_12365: tRNA-Ser [K14233]
  BJK06_14015: tRNA-Ser [K14233]
  BJK06_10295: tRNA-Thr [K14234]
  BJK06_13800: tRNA-Thr [K14234]
  BJK06_14165: tRNA-Thr [K14234]
  BJK06_13835: tRNA-Trp [K14235]
  BJK06_13785: tRNA-Tyr [K14236]
  BJK06_16110: tRNA-Val [K14237]
  BJK06_17225: tRNA-Val [K14237]
  BJK06_17240: tRNA-Val [K14237]
